Organism: Methanobrevibacter thaueri. Proteins placed by automatic annotation (unreviewed entries).

Member: diphthine synthase (EC 2.1.1.98). Genes: dphB (MBBTH_11800, A0A315XLA1)
  2-[(3S)-amino-3-carboxypropyl]-L-histidyl-[translation elongation factor 2] + 3 S-adenosyl-L-methionine = diphthine-[translation elongation factor 2] + 3 S-adenosyl-L-homocysteine + 3 H(+) [RHEA:36415]
Member: 2-(3-amino-3-carboxypropyl)histidine synthase (EC 2.5.1.108). Genes: MBBTH_19760 (A0A315XNE6)
  L-histidyl-[translation elongation factor 2] + S-adenosyl-L-methionine = 2-[(3S)-amino-3-carboxypropyl]-L-histidyl-[translation elongation factor 2] + S-methyl-5'-thioadenosine + H(+) [RHEA:36783]

Pathway: peptidyl-diphthamide biosynthesis (protein modification) in Methanobrevibacter thaueri.
